Organism: Tripterygium wilfordii
Source: MapMan bin assignment (PLAZA 5.0)

Genes assigned to this bin (2):
- TWI38G1846
- TWI15G1223

MapMan bin: Cell cycle organisation > cell cycle control > regulation > key regulator (RBR)
Identifier: 13.1.2.2
Parent bin: Cell cycle organisation > cell cycle control > regulation
